Arrhythmogenic right ventricular cardiomyopathy
Organism: Gallus gallus. WikiPathways WP2118.
This pathway was inferred from Homo sapiens pathway WP2118.gpml (WP2118_r140962) with a 93.0% conversion rate.
Classified as: arrhythmogenic right ventricular cardiomyopathy pathway; arrhythmogenic right ventricular cardiomyopathy; cardiac muscle cell

Arrhythmogenic right ventricular cardiomyopathy (ARVC) is an inherited heart disease that may result in arrhythmia, heart failure, and sudden death. Hallmark pathologies of ARVC include myocyte loss and fibrofatty replacement.

Proteins on this pathway have targeted assays available via the CPTAC Assay Portal

Interactions (the order is not curated; it follows the arrows of the diagram):
1. Calcium leads to hsa:10368 hsa:10369 hsa:27091 hsa:27092 hsa:55799 hsa:59283 hsa:59284 hsa:59285 hsa:775 hsa:776 hsa:778 hsa:779 hsa:781 hsa:782 hsa:783 hsa:784 hsa:785 hsa:786 hsa:9254 hsa:93589 (CACNB2, CACNA1C, CACNG6, CACNG8, CACNG4, CACNB4, CACNB1, CACNG7, CACNA2D1, CACNA1D, CACNG3, CACNG5, CACNG1, CACNA1F, CACNA2D3, CACNA1S, CACNA2D4, CACNG2, CACNA2D2, CACNB3) (dashed line; PCrel;18;4; activation; -->)
2. hsa:10368 hsa:10369 hsa:27091 hsa:27092 hsa:55799 hsa:59283 hsa:59284 hsa:59285 hsa:775 hsa:776 hsa:778 hsa:779 hsa:781 hsa:782 hsa:783 hsa:784 hsa:785 hsa:786 hsa:9254 hsa:93589 (CACNB2, CACNA1C, CACNG6, CACNG8, CACNG4, CACNB4, CACNB1, CACNG7, CACNA2D1, CACNA1D, CACNG3, CACNG5, CACNG1, CACNA1F, CACNA2D3, CACNA1S, CACNA2D4, CACNG2, CACNA2D2, CACNB3) leads to RYR2 (dashed line; PCrel;18;4; activation; -->)
3. RYR2 leads to Hyperactivation or hypersensitivity to calcium (dashed line)
4. Hyperactivation or hypersensitivity to calcium leads to Imbalance of calcium homeostasis (dashed line)
5. Imbalance of calcium homeostasis leads to Distribution of normal excitation-contraction coupling (dashed line)
6. Distribution of normal excitation-contraction coupling leads to Apoptosis and/or necrosis (dashed line)
7. Apoptosis and/or necrosis leads to Inflammation (dashed line)
8. Inflammation leads to Replacement of RV (later LV) myocardium by fibrofatty tissue (dashed line)
9. Replacement of RV (later LV) myocardium by fibrofatty tissue leads to Symptomatic arrhythmias (dashed line)
10. Symptomatic arrhythmias leads to RV (and LV) failure (dashed line)
11. DAG1 -- LAMA2
12. DAG1 -- DAG1 (PPrel;11;12; binding/association; ---)
13. DAG1 -- DMD
14. hsa:3688 hsa:3690 hsa:3691 hsa:3693 hsa:3694 hsa:3695 hsa:3696 (ITGB6, ITGB8, ITGB7, ITGB5, ITGB3, ITGB4, ITGB1) -- hsa:60 hsa:71 (ACTB, ACTG1)
15. Sodium leads to Sodium [sarcoplasmic reticulum]
16. Calcium [sarcoplasmic reticulum] leads to Calcium
17. Calcium leads to Calcium
18. Calcium [sarcoplasmic reticulum] leads to Calcium [sarcoplasmic reticulum]
19. CDH2 -- CDH2 (PPrel;55;56; binding/association; ---)
20. DSC2 leads to DSC2 (PPrel;23;24; missing interaction; -/-)
21. CTNNB1 leads to hsa:51176 hsa:6932 hsa:6934 hsa:83439 (LEF1, TCF7L1, TCF7L2, TCF7) (dashed line; PPrel;64;63; activation; -->)
22. DSG2 leads to DSG2 (PPrel;25;26; missing interaction; -/-)
23. DSC2 leads to DSG2 (PPrel;27;28; missing interaction; -/-)
24. DSP leads to hsa:51176 hsa:6932 hsa:6934 hsa:83439 (LEF1, TCF7L1, TCF7L2, TCF7) (dashed line; PPrel;40;63; activation; -->)
25. DSG2 leads to DSC2 + Cardiomyocyte detatchment (PPrel;29;30; missing interaction; -/-)
26. nucleus -- DES
27. Competition between plakoglobin and beta-catenin [nucleus] leads to Inhibition of Wnt/beta-catenin signaling [nucleus] (dashed line)
28. Inhibition of Wnt/beta-catenin signaling [nucleus] leads to Adipo-and fibrogenesis (dashed line)
29. Adipo-and fibrogenesis leads to Replacement of RV (later LV) myocardium by fibrofatty tissue (dashed line)
30. Cardiomyocyte detatchment leads to Apoptosis and/or necrosis (dashed line)
31. GJA1 -- GJA1 (PPrel;66;67; binding/association; ---)
32. Environmental factors, autonomic nervous system leads to Symptomatic arrhythmias (dashed line)
33. GJA1 -- GJA1 (PPrel;68;69; binding/association; ---)

Also drawn, without a connecting line: hsa:1495 hsa:1496 hsa:29119 (CTNNA3, CTNNA1, CTNNA2); hsa:22801 hsa:3655 hsa:3672 hsa:3673 hsa:3674 hsa:3675 hsa:3676 hsa:3678 hsa:3679 hsa:3680 hsa:3685 hsa:8515 hsa:8516 (ITGA9, ITGA6, ITGA3, ITGA2, PELO, ITGAV, ITGA7, ITGA2B, ITGA11, ITGA8, ITGA5, ITGA4, ITGA10); hsa:60 hsa:71 (ACTG1, ACTB); SLC8A1; SGCD; SGCG; SGCA; SGCB; ATP2A2 [sarcoplasmic reticulum]; JUP [sarcoplasmic reticulum]; JUP; PKP2; DES; DSP; EMD [nucleus]; LMNA [nucleus]

Genes and proteins (70): LEF1, JUP, ACTB, PKP2, CACNB2, ITGB6, ACTN2, ITGA9, CACNA1C, TCF7L1, CTNNA3, ITGA6, ITGA3, ITGB8, DSP, ATP2A2, ITGA2, PELO, ITGB7, ITGAV, ITGB5, ITGB3, ACTG1, SLC8A1, SGCB, ITGA7, SGCD, CTNNB1, ITGB4, ITGA2B, DSC2, CACNG4, DSG2, CACNB4, ITGA11, ACTN1, CDH2, CACNB1, CACNG7, ACTN4, ITGA8, RYR2, LMNA, CTNNA1, TCF7L2, SGCG, DAG1, CACNA2D1, CTNNA2, CACNA1D, TCF7, ITGA5, CACNG3, CACNG5, ITGA4, CACNG1, CACNA1F, CACNA2D3, CACNA1S, CACNA2D4, ITGB1, CACNG2, DES, LAMA2, ITGA10, CACNA2D2, SGCA, CACNB3, GJA1, DMD

Metabolites: Calcium (KEGG Compound C00076), Sodium (KEGG Compound C01330)

Linked pathways: ECM-receptor interaction; Cardiac muscle contraction; Wnt signaling pathway; Gap junction
Diagram labels: Extracellular Matrix (ECM); Dystroglycan complex; Sarcolemma; Cardiac myocyte; Sarcoglycan complex; Z Disk; M Disk; Sarcoplasmic reticulum (SR); Adherens junction; Intermediate filament; Desmome; Nuclear localization of plakoglobin; Nucleus; Gap junction
Notes on components:
- LEF1: Original kegg element: gene;63;hsa:51176 hsa:6932 hsa:6934 hsa:83439
- JUP: Original kegg element: gene;33;hsa:3728
- ACTB: Original kegg element: gene;53;hsa:60 hsa:71
- PKP2: Original kegg element: gene;35;hsa:5318
- CACNB2: Original kegg element: gene;3;hsa:10368 hsa:10369 hsa:27091 hsa:27092 hsa:55799 hsa:59283 hsa:59284 hsa:59285 hsa:775 hsa:776 hsa:778 hsa:779 hsa:781 hsa:782 hsa:783 hsa:784 hsa:785 hsa:786 hsa:9254 hsa:93589
- ITGB6: Original kegg element: gene;52;hsa:3688 hsa:3690 hsa:3691 hsa:3693 hsa:3694 hsa:3695 hsa:3696
- ACTN2: Original kegg element: gene;59;hsa:81 hsa:87 hsa:88 hsa:89
- JUP: Original kegg element: gene;31;hsa:3728
- ITGA9: Original kegg element: gene;51;hsa:22801 hsa:3655 hsa:3672 hsa:3673 hsa:3674 hsa:3675 hsa:3676 hsa:3678 hsa:3679 hsa:3680 hsa:3685 hsa:8515 hsa:8516
- CACNA1C: Original kegg element: gene;3;hsa:10368 hsa:10369 hsa:27091 hsa:27092 hsa:55799 hsa:59283 hsa:59284 hsa:59285 hsa:775 hsa:776 hsa:778 hsa:779 hsa:781 hsa:782 hsa:783 hsa:784 hsa:785 hsa:786 hsa:9254 hsa:93589
- TCF7L1: Original kegg element: gene;63;hsa:51176 hsa:6932 hsa:6934 hsa:83439
- CTNNA3: Original kegg element: gene;58;hsa:1495 hsa:1496 hsa:29119
- ITGA6: Original kegg element: gene;51;hsa:22801 hsa:3655 hsa:3672 hsa:3673 hsa:3674 hsa:3675 hsa:3676 hsa:3678 hsa:3679 hsa:3680 hsa:3685 hsa:8515 hsa:8516
- ITGA3: Original kegg element: gene;51;hsa:22801 hsa:3655 hsa:3672 hsa:3673 hsa:3674 hsa:3675 hsa:3676 hsa:3678 hsa:3679 hsa:3680 hsa:3685 hsa:8515 hsa:8516
- JUP: Original kegg element: gene;40;hsa:3728
- ITGB8: Original kegg element: gene;52;hsa:3688 hsa:3690 hsa:3691 hsa:3693 hsa:3694 hsa:3695 hsa:3696
- DSP: Original kegg element: gene;45;hsa:1832
- ATP2A2: Original kegg element: gene;5;hsa:488
- CACNG6: Original kegg element: gene;3;hsa:10368 hsa:10369 hsa:27091 hsa:27092 hsa:55799 hsa:59283 hsa:59284 hsa:59285 hsa:775 hsa:776 hsa:778 hsa:779 hsa:781 hsa:782 hsa:783 hsa:784 hsa:785 hsa:786 hsa:9254 hsa:93589
- ITGA2: Original kegg element: gene;51;hsa:22801 hsa:3655 hsa:3672 hsa:3673 hsa:3674 hsa:3675 hsa:3676 hsa:3678 hsa:3679 hsa:3680 hsa:3685 hsa:8515 hsa:8516
- DSP: Original kegg element: gene;44;hsa:1832
- PELO: Original kegg element: gene;51;hsa:22801 hsa:3655 hsa:3672 hsa:3673 hsa:3674 hsa:3675 hsa:3676 hsa:3678 hsa:3679 hsa:3680 hsa:3685 hsa:8515 hsa:8516
- DSP: Original kegg element: gene;43;hsa:1832
- ITGB7: Original kegg element: gene;52;hsa:3688 hsa:3690 hsa:3691 hsa:3693 hsa:3694 hsa:3695 hsa:3696
- ITGAV: Original kegg element: gene;51;hsa:22801 hsa:3655 hsa:3672 hsa:3673 hsa:3674 hsa:3675 hsa:3676 hsa:3678 hsa:3679 hsa:3680 hsa:3685 hsa:8515 hsa:8516
- ITGB5: Original kegg element: gene;52;hsa:3688 hsa:3690 hsa:3691 hsa:3693 hsa:3694 hsa:3695 hsa:3696
- ITGB3: Original kegg element: gene;52;hsa:3688 hsa:3690 hsa:3691 hsa:3693 hsa:3694 hsa:3695 hsa:3696
- ACTG1: Original kegg element: gene;53;hsa:60 hsa:71
- SLC8A1: Original kegg element: gene;6;hsa:6546
- SGCB: Original kegg element: gene;9;hsa:6443
- ITGA7: Original kegg element: gene;51;hsa:22801 hsa:3655 hsa:3672 hsa:3673 hsa:3674 hsa:3675 hsa:3676 hsa:3678 hsa:3679 hsa:3680 hsa:3685 hsa:8515 hsa:8516
- SGCD: Original kegg element: gene;1;hsa:6444
- CTNNB1: Original kegg element: gene;64;hsa:1499
- CACNG8: Original kegg element: gene;3;hsa:10368 hsa:10369 hsa:27091 hsa:27092 hsa:55799 hsa:59283 hsa:59284 hsa:59285 hsa:775 hsa:776 hsa:778 hsa:779 hsa:781 hsa:782 hsa:783 hsa:784 hsa:785 hsa:786 hsa:9254 hsa:93589
- ITGB4: Original kegg element: gene;52;hsa:3688 hsa:3690 hsa:3691 hsa:3693 hsa:3694 hsa:3695 hsa:3696
- ITGA2B: Original kegg element: gene;51;hsa:22801 hsa:3655 hsa:3672 hsa:3673 hsa:3674 hsa:3675 hsa:3676 hsa:3678 hsa:3679 hsa:3680 hsa:3685 hsa:8515 hsa:8516
- DSC2: Original kegg element: gene;24;hsa:1824
- CTNNA3: Original kegg element: gene;61;hsa:1495 hsa:1496 hsa:29119
- CACNG4: Original kegg element: gene;3;hsa:10368 hsa:10369 hsa:27091 hsa:27092 hsa:55799 hsa:59283 hsa:59284 hsa:59285 hsa:775 hsa:776 hsa:778 hsa:779 hsa:781 hsa:782 hsa:783 hsa:784 hsa:785 hsa:786 hsa:9254 hsa:93589
- DSG2: Original kegg element: gene;28;hsa:1829
- ACTG1: Original kegg element: gene;65;hsa:60 hsa:71
- PKP2: Original kegg element: gene;42;hsa:5318
- PKP2: Original kegg element: gene;39;hsa:5318
- DSG2: Original kegg element: gene;29;hsa:1829
- CACNB4: Original kegg element: gene;3;hsa:10368 hsa:10369 hsa:27091 hsa:27092 hsa:55799 hsa:59283 hsa:59284 hsa:59285 hsa:775 hsa:776 hsa:778 hsa:779 hsa:781 hsa:782 hsa:783 hsa:784 hsa:785 hsa:786 hsa:9254 hsa:93589
- ITGA11: Original kegg element: gene;51;hsa:22801 hsa:3655 hsa:3672 hsa:3673 hsa:3674 hsa:3675 hsa:3676 hsa:3678 hsa:3679 hsa:3680 hsa:3685 hsa:8515 hsa:8516
- ACTN1: Original kegg element: gene;59;hsa:81 hsa:87 hsa:88 hsa:89
- DSG2: Original kegg element: gene;25;hsa:1829
- CDH2: Original kegg element: gene;55;hsa:1000
- CACNB1: Original kegg element: gene;3;hsa:10368 hsa:10369 hsa:27091 hsa:27092 hsa:55799 hsa:59283 hsa:59284 hsa:59285 hsa:775 hsa:776 hsa:778 hsa:779 hsa:781 hsa:782 hsa:783 hsa:784 hsa:785 hsa:786 hsa:9254 hsa:93589
- CACNG7: Original kegg element: gene;3;hsa:10368 hsa:10369 hsa:27091 hsa:27092 hsa:55799 hsa:59283 hsa:59284 hsa:59285 hsa:775 hsa:776 hsa:778 hsa:779 hsa:781 hsa:782 hsa:783 hsa:784 hsa:785 hsa:786 hsa:9254 hsa:93589
- JUP: Original kegg element: gene;36;hsa:3728
- ACTN4: Original kegg element: gene;59;hsa:81 hsa:87 hsa:88 hsa:89
- ITGA8: Original kegg element: gene;51;hsa:22801 hsa:3655 hsa:3672 hsa:3673 hsa:3674 hsa:3675 hsa:3676 hsa:3678 hsa:3679 hsa:3680 hsa:3685 hsa:8515 hsa:8516
- DSC2: Original kegg element: gene;23;hsa:1824
- RYR2: Original kegg element: gene;4;hsa:6262
- JUP: Original kegg element: gene;60;hsa:3728
- LMNA: Original kegg element: gene;16;hsa:4000
- CTNNA1: Original kegg element: gene;61;hsa:1495 hsa:1496 hsa:29119
- TCF7L2: Original kegg element: gene;63;hsa:51176 hsa:6932 hsa:6934 hsa:83439
- DSG2: Original kegg element: gene;26;hsa:1829
- SGCG: Original kegg element: gene;8;hsa:6445
- PKP2: Original kegg element: gene;34;hsa:5318
- CTNNA1: Original kegg element: gene;58;hsa:1495 hsa:1496 hsa:29119
- DAG1: Original kegg element: gene;12;hsa:1605
- ACTB: Original kegg element: gene;65;hsa:60 hsa:71
- [ECM-receptor interaction]: Original kegg element: map;14;path:hsa04512
- [Cardiac muscle contraction]: Original kegg element: map;7;path:hsa04260
- CACNA2D1: Original kegg element: gene;3;hsa:10368 hsa:10369 hsa:27091 hsa:27092 hsa:55799 hsa:59283 hsa:59284 hsa:59285 hsa:775 hsa:776 hsa:778 hsa:779 hsa:781 hsa:782 hsa:783 hsa:784 hsa:785 hsa:786 hsa:9254 hsa:93589
- DSC2: Original kegg element: gene;27;hsa:1824
- CTNNA2: Original kegg element: gene;58;hsa:1495 hsa:1496 hsa:29119
- PKP2: Original kegg element: gene;32;hsa:5318
- CACNA1D: Original kegg element: gene;3;hsa:10368 hsa:10369 hsa:27091 hsa:27092 hsa:55799 hsa:59283 hsa:59284 hsa:59285 hsa:775 hsa:776 hsa:778 hsa:779 hsa:781 hsa:782 hsa:783 hsa:784 hsa:785 hsa:786 hsa:9254 hsa:93589
- TCF7: Original kegg element: gene;63;hsa:51176 hsa:6932 hsa:6934 hsa:83439
- ITGA5: Original kegg element: gene;51;hsa:22801 hsa:3655 hsa:3672 hsa:3673 hsa:3674 hsa:3675 hsa:3676 hsa:3678 hsa:3679 hsa:3680 hsa:3685 hsa:8515 hsa:8516
- CACNG3: Original kegg element: gene;3;hsa:10368 hsa:10369 hsa:27091 hsa:27092 hsa:55799 hsa:59283 hsa:59284 hsa:59285 hsa:775 hsa:776 hsa:778 hsa:779 hsa:781 hsa:782 hsa:783 hsa:784 hsa:785 hsa:786 hsa:9254 hsa:93589
- CACNG5: Original kegg element: gene;3;hsa:10368 hsa:10369 hsa:27091 hsa:27092 hsa:55799 hsa:59283 hsa:59284 hsa:59285 hsa:775 hsa:776 hsa:778 hsa:779 hsa:781 hsa:782 hsa:783 hsa:784 hsa:785 hsa:786 hsa:9254 hsa:93589
- DAG1: Original kegg element: gene;11;hsa:1605
- ITGA4: Original kegg element: gene;51;hsa:22801 hsa:3655 hsa:3672 hsa:3673 hsa:3674 hsa:3675 hsa:3676 hsa:3678 hsa:3679 hsa:3680 hsa:3685 hsa:8515 hsa:8516
- EMD: Original kegg element: gene;15;hsa:2010
- CDH2: Original kegg element: gene;56;hsa:1000
- CTNNA2: Original kegg element: gene;61;hsa:1495 hsa:1496 hsa:29119
- CACNG1: Original kegg element: gene;3;hsa:10368 hsa:10369 hsa:27091 hsa:27092 hsa:55799 hsa:59283 hsa:59284 hsa:59285 hsa:775 hsa:776 hsa:778 hsa:779 hsa:781 hsa:782 hsa:783 hsa:784 hsa:785 hsa:786 hsa:9254 hsa:93589
- CACNA1F: Original kegg element: gene;3;hsa:10368 hsa:10369 hsa:27091 hsa:27092 hsa:55799 hsa:59283 hsa:59284 hsa:59285 hsa:775 hsa:776 hsa:778 hsa:779 hsa:781 hsa:782 hsa:783 hsa:784 hsa:785 hsa:786 hsa:9254 hsa:93589
- PKP2: Original kegg element: gene;37;hsa:5318
- JUP: Original kegg element: gene;41;hsa:3728
- CACNA2D3: Original kegg element: gene;3;hsa:10368 hsa:10369 hsa:27091 hsa:27092 hsa:55799 hsa:59283 hsa:59284 hsa:59285 hsa:775 hsa:776 hsa:778 hsa:779 hsa:781 hsa:782 hsa:783 hsa:784 hsa:785 hsa:786 hsa:9254 hsa:93589
- CACNA1S: Original kegg element: gene;3;hsa:10368 hsa:10369 hsa:27091 hsa:27092 hsa:55799 hsa:59283 hsa:59284 hsa:59285 hsa:775 hsa:776 hsa:778 hsa:779 hsa:781 hsa:782 hsa:783 hsa:784 hsa:785 hsa:786 hsa:9254 hsa:93589
- JUP: Original kegg element: gene;57;hsa:3728
- DSC2: Original kegg element: gene;30;hsa:1824
- CACNA2D4: Original kegg element: gene;3;hsa:10368 hsa:10369 hsa:27091 hsa:27092 hsa:55799 hsa:59283 hsa:59284 hsa:59285 hsa:775 hsa:776 hsa:778 hsa:779 hsa:781 hsa:782 hsa:783 hsa:784 hsa:785 hsa:786 hsa:9254 hsa:93589
- ACTN3: Original kegg element: gene;59;hsa:81 hsa:87 hsa:88 hsa:89
- [Wnt signaling pathway]: Original kegg element: map;50;path:hsa04310
- ITGB1: Original kegg element: gene;52;hsa:3688 hsa:3690 hsa:3691 hsa:3693 hsa:3694 hsa:3695 hsa:3696
- CACNG2: Original kegg element: gene;3;hsa:10368 hsa:10369 hsa:27091 hsa:27092 hsa:55799 hsa:59283 hsa:59284 hsa:59285 hsa:775 hsa:776 hsa:778 hsa:779 hsa:781 hsa:782 hsa:783 hsa:784 hsa:785 hsa:786 hsa:9254 hsa:93589
- DES: Original kegg element: gene;62;hsa:1674
- LAMA2: Original kegg element: gene;13;hsa:3908
- ITGA10: Original kegg element: gene;51;hsa:22801 hsa:3655 hsa:3672 hsa:3673 hsa:3674 hsa:3675 hsa:3676 hsa:3678 hsa:3679 hsa:3680 hsa:3685 hsa:8515 hsa:8516
- CACNA2D2: Original kegg element: gene;3;hsa:10368 hsa:10369 hsa:27091 hsa:27092 hsa:55799 hsa:59283 hsa:59284 hsa:59285 hsa:775 hsa:776 hsa:778 hsa:779 hsa:781 hsa:782 hsa:783 hsa:784 hsa:785 hsa:786 hsa:9254 hsa:93589
- [Gap junction]: Original kegg element: map;49;path:hsa04540
- SGCA: Original kegg element: gene;10;hsa:6442
- JUP: Original kegg element: gene;38;hsa:3728
- CACNB3: Original kegg element: gene;3;hsa:10368 hsa:10369 hsa:27091 hsa:27092 hsa:55799 hsa:59283 hsa:59284 hsa:59285 hsa:775 hsa:776 hsa:778 hsa:779 hsa:781 hsa:782 hsa:783 hsa:784 hsa:785 hsa:786 hsa:9254 hsa:93589
- GJA1: Original kegg element: gene;68;hsa:2697
- GJA1: Original kegg element: gene;67;hsa:2697
- GJA1: Original kegg element: gene;66;hsa:2697
- GJA1: Original kegg element: gene;69;hsa:2697
- DSP: Original kegg element: gene;48;hsa:1832
- DSP: Original kegg element: gene;47;hsa:1832
- DSP: Original kegg element: gene;46;hsa:1832
- DMD: Original kegg element: gene;17;hsa:1756
- DES: Original kegg element: gene;54;hsa:1674
References:
- https://www.genome.jp/dbget-bin/www_bget?map05412. KEGG Pathway map05412